Riboflavin metabolism in Methanocaldococcus jannaschii DSM 2661
Subsystem of KBase model GCF_000091665.1, a genome-scale metabolic model of Methanocaldococcus jannaschii DSM 2661. It holds 9 reactions and 4 genes.
The model file names no subsystems; reactions are grouped by the subsystem or pathway that their identifiers have in BiGG, VMH, KEGG or MetaCyc, so a group may be only a fragment of its pathway.

1. D-ribulose 5-phosphate formate-lyase (L-3,4-dihydroxybutan-2-one 4-phosphate-forming) (rxn05040_c0), EC 4.1.99.12
   D-Ribulose5-phosphate -> Formate + H+ + 3-4-dihydroxy-2-butanone4-phosphate  (cytosol)
   Genes: ribB

2. 5-amino-6-(D-ribitylamino)uracil butanedionetransferase (rxn03080_c0), EC 2.5.1.78
   4--1-D-Ribitylamino-5-aminouracil + 3-4-dihydroxy-2-butanone4-phosphate <-> 2 H2O + Phosphate + H+ + 6-7-Dimethyl-8--1-D-ribityllumazine  (cytosol)
   Genes: ribH

3. 6,7-Dimethyl-8-(1-D-ribityl)lumazine:6,7-dimethyl-8-(1-D-ribityl)lumazine 2,3-butanediyltransferase (rxn00048_c0), EC 2.5.1.9
   H+ + 2 6-7-Dimethyl-8--1-D-ribityllumazine -> Riboflavin + 4--1-D-Ribitylamino-5-aminouracil  (cytosol)
   Genes: ribC

4. ATP:riboflavin 5'-phosphotransferase (rxn00392_c0), EC 2.7.1.26
   ATP + Riboflavin -> ADP + FMN + H+  (cytosol)

5. FAD nucleotidohydrolase (rxn00121_c0), EC 3.6.1.18, 3.6.1.9
   AMP + FMN + 2 H+ -> H2O + FAD  (cytosol)

6. 5-amino-6-(5-phosphoribitylamino)uracil:NADP+ 1'-oxidoreductase (rxn02474_c0), EC 1.1.1.193
   NADP + 5-Amino-6--5-phosphoribitylaminouracil <-> NADPH + H+ + 5-Amino-6--5-phosphoribosylaminouracil  (cytosol)
   Genes: MJ_RS03535

7. pyrimidine phosphatase (rxn05039_c0), EC 3.1.3.-, 3.1.3.104
   H2O + 5-Amino-6--5-phosphoribitylaminouracil -> Phosphate + 4--1-D-Ribitylamino-5-aminouracil  (cytosol)

8. GTP 7,8-8,9-dihydrolase (diphosphate-forming) (rxn00300_c0), EC 3.5.4.25
   3 H2O + GTP -> PPi + Formate + 3 H+ + 2,5-Diamino-6-(5'-phosphoribosylamino)-4-pyrimidineone  (cytosol)

9. 2,5-Diamino-6-hydroxy-4-(5-phosphoribosylamino)-pyrimidine 2-aminohydrolase (rxn02475_c0), EC 3.5.4.26
   H2O + H+ + 2,5-Diamino-6-(5'-phosphoribosylamino)-4-pyrimidineone -> NH3 + 5-Amino-6--5-phosphoribosylaminouracil  (cytosol)
   Genes: MJ_RS03535